UDP-N-acetyl-alpha-D-glucosamine biosynthesis in Methanobrevibacter cuticularis

Class: Nucleotide-sugar biosynthesis. Proteins placed by automatic annotation (unreviewed entries).

Sub-pathway: UDP-N-acetyl-alpha-D-glucosamine from N-acetyl-alpha-D-glucosamine 1-phosphate
Step 1 of 1: UDP-N-acetylglucosamine diphosphorylase (EC 2.7.7.23); glucosamine-1-phosphate N-acetyltransferase (EC 2.3.1.157). Genes: glmU_3 (MBCUT_12640, A0A166DMK3)
  N-acetyl-alpha-D-glucosamine 1-phosphate + UTP + H(+) = UDP-N-acetyl-alpha-D-glucosamine + diphosphate [RHEA:13509]
  alpha-D-glucosamine 1-phosphate + acetyl-CoA = N-acetyl-alpha-D-glucosamine 1-phosphate + CoA + H(+) [RHEA:13725]
